A KEGG organism pathway
Organism: Streptococcus mutans NN2025 (serotype c) (Prokaryotes > Bacteria > Bacilli > Streptococcus)
Derived from the reference map by orthology, which does not show that the pathway is active here.

Reaction sequence 1
(1) Oxaloacetate + Acetyl-CoA <=> Citrate. Citrate + CoA <=> Acetyl-CoA + H2O + Oxaloacetate (R00351, EC 2.3.3.1, 2.3.3.5). Catalysed by citrate synthase: citZ (SmuNN2025_1320).
(2) Citrate <=> Isocitrate. Citrate <=> cis-Aconitate + H2O (R01325, EC 4.2.1.3). Catalysed by aconitate hydratase: citB (SmuNN2025_1321). Then: Isocitrate <=> cis-Aconitate + H2O (R01900, EC 4.2.1.3). Catalysed by aconitate hydratase: citB. Alternatively: Citrate <=> Isocitrate (R01324, EC 4.2.1.3). Catalysed by aconitate hydratase: citB.
(3) Isocitrate => 2-Oxoglutarate. Isocitrate + NADP+ <=> Oxalosuccinate + NADPH + H+ (R01899, EC 1.1.1.42). Catalysed by isocitrate dehydrogenase: idh (SmuNN2025_1319). Then: Oxalosuccinate <=> 2-Oxoglutarate + CO2 (R00268, EC 1.1.1.42). Catalysed by isocitrate dehydrogenase: idh. Alternatively: Isocitrate + NADP+ <=> 2-Oxoglutarate + CO2 + NADPH + H+ (R00267, EC 1.1.1.42). Catalysed by isocitrate dehydrogenase: idh.

Reaction sequence 2
(1) Pyruvate + Thiamin diphosphate => 2-(alpha-Hydroxyethyl)thiamine diphosphate. Pyruvate + Thiamin diphosphate <=> 2-(alpha-Hydroxyethyl)thiamine diphosphate + CO2 (R00014, EC 1.2.4.1). Catalysed by pyruvate dehydrogenase E1 component subunit alpha: SmuNN2025_0115; pyruvate dehydrogenase E1 component subunit beta: SmuNN2025_0116.
(2) 2-(alpha-Hydroxyethyl)thiamine diphosphate + Enzyme N6-(lipoyl)lysine <=> [Dihydrolipoyllysine-residue acetyltransferase] S-acetyldihydrolipoyllysine + Thiamin diphosphate (R03270, EC 1.2.4.1). Catalysed by pyruvate dehydrogenase E1 component subunit alpha: SmuNN2025_0115; pyruvate dehydrogenase E1 component subunit beta: SmuNN2025_0116.
(3) [Dihydrolipoyllysine-residue acetyltransferase] S-acetyldihydrolipoyllysine <=> Acetyl-CoA + Enzyme N6-(dihydrolipoyl)lysine. Acetyl-CoA + Enzyme N6-(dihydrolipoyl)lysine <=> CoA + [Dihydrolipoyllysine-residue acetyltransferase] S-acetyldihydrolipoyllysine (R02569, EC 2.3.1.12). Catalysed by pyruvate dehydrogenase E2 component (dihydrolipoyllysine-residue acetyltransferase): SmuNN2025_0117, pdhC (SmuNN2025_0680).
* Alternative to steps 1-3: Pyruvate => Acetyl-CoA. Pyruvate + CoA + NAD+ <=> Acetyl-CoA + CO2 + NADH + H+ (R00209, EC 1.2.1.104). Catalysed by pyruvate dehydrogenase E1 component subunit alpha: SmuNN2025_0115; pyruvate dehydrogenase E1 component subunit beta: SmuNN2025_0116; dihydrolipoyl dehydrogenase: adhD (SmuNN2025_0118), pdhD (SmuNN2025_0677); pyruvate dehydrogenase E2 component (dihydrolipoyllysine-residue acetyltransferase): SmuNN2025_0117, pdhC.
(4) Enzyme N6-(dihydrolipoyl)lysine <=> Enzyme N6-(lipoyl)lysine. Enzyme N6-(dihydrolipoyl)lysine + NAD+ <=> Enzyme N6-(lipoyl)lysine + NADH + H+ (R07618, EC 1.8.1.4). Catalysed by dihydrolipoyl dehydrogenase: adhD, pdhD.

Further reactions
* Oxaloacetate => Phosphoenolpyruvate. ATP + Oxaloacetate <=> ADP + Phosphoenolpyruvate + CO2 (R00341, EC 4.1.1.49). Catalysed by phosphoenolpyruvate carboxykinase (ATP): pckA (SmuNN2025_0721).

The pathway described above: Citrate cycle (TCA cycle) - Streptococcus mutans NN2025 (serotype c)
KEGG pathway smc00020
Class: Metabolism > Carbohydrate metabolism

Modules complete in this genome
* Citrate cycle, first carbon oxidation, oxaloacetate => 2-oxoglutarate (M00010)
* Pyruvate oxidation, pyruvate => acetyl-CoA (M00307)
